# Protein modification > phosphorylation > protein serine/threonine phosphatase superfamily

Organism: Physcomitrium patens
Source: MapMan bin assignment (MapMan store resource 542)

Protein modification > phosphorylation > protein serine/threonine phosphatase superfamily > PPP Fe-Zn-dependent phosphatase families (63):
- pp3c7_720v3.1
- pp3c6_29310v3.1
- pp3c6_29530v3.1
- pp3c1_370v3.1
- pp3c22_17230v3.1
- pp3c9_19490v3.1
- pp3c6_29317v3.1
- pp3c5_1890v3.1
- pp3c11_22240v3.1
- pp3c16_16120v3.1
- pp3c17_14050v3.1
- pp3c4_6900v3.1
- pp3c15_19370v3.1
- pp3c1_38240v3.1
- pp3c26_14290v3.1
- pp3c25_7010v3.1
- pp3c16_17970v3.1
- pp3c20_5600v3.1
- pp3c26_3230v3.1
- pp3c27_6310v3.1
- pp3c2_9120v3.1
- pp3c1_30380v3.1
- pp3c14_21060v3.1
- pp3c21_15900v3.1
- pp3c16_8100v3.1
- pp3c1_38690v3.1
- pp3c1_18530v3.1
- pp3c14_22530v3.1
- pp3c2_28710v3.1
- pp3c25_7000v3.1
- pp3c17_21370v3.1
- pp3c7_11180v3.1
- pp3c17_15690v3.1
- pp3c11_22244v3.1
- pp3c19_12590v3.1
- pp3c21_1300v3.1
- pp3c10_6900v3.1
- pp3c23_6990v3.1
- pp3c3_34670v3.1
- pp3c8_17660v3.1
- pp3c11_26160v3.1
- pp3c7_26860v3.1
- pp3c4_29410v3.1
- pp3c8_1590v3.1
- pp3c2_3780v3.1
- pp3c18_5350v3.1
- pp3c25_4390v3.1
- pp3c24_5950v3.1
- pp3c16_8111v3.1
- pp3c17_15560v3.1
- pp3c22_23110v3.1
- pp3c8_1595v3.1
- pp3c2_11020v3.1
- pp3c6_6290v3.1
- pp3c16_19120v3.1
- pp3c11_880v3.1
- pp3c25_5070v3.1
- pp3c7_4490v3.1
- pp3c1_18520v3.1
- pp3c4_23450v3.1
- pp3c10_7960v3.1
- pp3c11_17000v3.1
- pp3c12_11410v3.1

Protein modification > phosphorylation > protein serine/threonine phosphatase superfamily > PPM/PP2C Mn/Mg-dependent phosphatase families (37):
pp3c11_11910v3.1, pp3c11_18330v3.1, pp3c11_19280v3.1, pp3c13_14120v3.1, pp3c13_7440v3.1, pp3c14_25560v3.1, pp3c14_25570v3.1, pp3c15_24030v3.1, pp3c16_17820v3.1, pp3c17_17850v3.1, pp3c18_2230v3.1, pp3c18_8650v3.1, pp3c19_11780v3.1, pp3c19_9620v3.1, pp3c1_24090v3.1, pp3c1_8190v3.1, pp3c22_21360v3.1, pp3c22_9120v3.1, pp3c25_12860v3.1, pp3c27_290v3.1, pp3c2_10660v3.1, pp3c2_2880v3.1, pp3c2_32860v3.1, pp3c3_17780v3.1, pp3c3_31080v3.1,
pp3c3_31091v3.1, pp3c3_5010v3.1, pp3c4_17160v3.1, pp3c5_20390v3.1, pp3c6_3580v3.1, pp3c7_19410v3.1, pp3c7_4850v3.1, pp3c7_5390v3.1, pp3c7_5900v3.1, pp3c8_5420v3.1, pp3c9_10970v3.1, pp3c9_24220v3.1

Identifier: 18.4.25
Parent bin: Protein modification > phosphorylation
Child terms with annotated genes: Protein modification > phosphorylation > protein serine/threonine phosphatase superfamily > PPP Fe-Zn-dependent phosphatase families (63); Protein modification > phosphorylation > protein serine/threonine phosphatase superfamily > PPM/PP2C Mn/Mg-dependent phosphatase families (37)
